# Mismatch repair - Thalassospira sp. GO-4
KEGG pathway thgo03430
Organism: Thalassospira sp. GO-4 (Prokaryotes > Bacteria > Alphaproteobacteria > Thalassospira)
Projected from a reference pathway through KEGG orthologs, so not all of it need apply to this organism.
Class: Genetic Information Processing > Replication and repair

DNA mismatch repair (MMR) is a highly conserved biological pathway that plays a key role in maintaining genomic stability. MMR corrects DNA mismatches generated during DNA replication, thereby preventing mutations from becoming permanent in dividing cells. MMR also suppresses homologous recombination and was recently shown to play a role in DNA damage signaling. Defects in MMR are associated with genome-wide instability, predisposition to certain types of cancer including HNPCC, resistance to certain chemotherapeutic agents, and abnormalities in meiosis and sterility in mammalian systems. The Escherichia coli MMR pathway has been extensively studied and is well characterized. In E. coli, the mismatch-activated MutS-MutL-ATP complex licenses MutH to incise the nearest unmethylated GATC sequence. UvrD and an exonuclease generate a gap. This gap is filled by pol III and DNA ligase. The GATC sites are then methylated by Dam. Several human MMR proteins have been identified based on their homology to E. coli MMR proteins. These include human homologs of MutS and MutL. Although E. coli MutS and MutL proteins are homodimers, human MutS and MutL homologs are heterodimers. The role of hemimethylated dGATC sites as a signal for strand discrimination is not conserved from E. coli to human. Human MMR is presumed to be nick-directed in vivo, and is thought to discriminate daughter and template strands using a strand-specific nick.

## Genes
- mutS (M9H61_14365): (GenBank) DNA mismatch repair protein MutS [K03555]
- mutL (M9H61_17410): (GenBank) DNA mismatch repair endonuclease MutL [K03572]
- M9H61_15545: UvrD-helicase domain-containing protein [K03657; EC 5.6.2.4]
- M9H61_18540: ATP-dependent helicase [K03657; EC 5.6.2.4]
- M9H61_19005: UvrD-helicase domain-containing protein [K03657; EC 5.6.2.4]
- xseA (M9H61_09735): (GenBank) exodeoxyribonuclease VII large subunit [K03601; EC 3.1.11.6]
- M9H61_01305: exodeoxyribonuclease VII small subunit [K03602; EC 3.1.11.6]
- recJ (M9H61_02535): (GenBank) single-stranded-DNA-specific exonuclease RecJ [K07462; EC 3.1.-.-]
- ssb (M9H61_04015): (GenBank) single-stranded DNA-binding protein [K03111]
- dnaE (M9H61_04900): (GenBank) DNA polymerase III subunit alpha [K02337; EC 2.7.7.7]
- dnaN (M9H61_13220): (GenBank) DNA polymerase III subunit beta [K02338; EC 2.7.7.7]
- M9H61_12685: DNA polymerase III subunit gamma/tau [K02343; EC 2.7.7.7]
- holA (M9H61_14290): (GenBank) DNA polymerase III subunit delta [K02340; EC 2.7.7.7]
- M9H61_04160: DNA polymerase III subunit delta' [K02341; EC 2.7.7.7]
- dnaQ (M9H61_14195): (GenBank) DNA polymerase III subunit epsilon [K02342; EC 2.7.7.7]
- M9H61_18925: exonuclease domain-containing protein [K02342; EC 2.7.7.7]
- M9H61_01080: DNA polymerase III subunit chi [K02339; EC 2.7.7.7]
- ligA (M9H61_19070): (GenBank) NAD-dependent DNA ligase LigA [K01972; EC 6.5.1.2]
